Organism: candidate division MSBL1 archaeon SCGC-AAA261F19. Proteins placed by automatic annotation (unreviewed entries).

Sub-pathway: 5,10-methenyl-5,6,7,8-tetrahydromethanopterin from CO(2)
Step 1 of 3: formylmethanofuran dehydrogenase (EC 1.2.7.12). Genes: AKJ45_02970 (A0A133V940)
  N-formylmethanofuran + 2 oxidized [2Fe-2S]-[ferredoxin] + H2O = methanofuran + 2 reduced [2Fe-2S]-[ferredoxin] + CO2 + H(+) [RHEA:19841]

Pathway: methanogenesis from CO(2) (one-carbon metabolism) in candidate division MSBL1 archaeon SCGC-AAA261F19.
